Acetyl-CoA biosynthesis in Sphingobium jiangsuense

Class: Metabolic intermediate biosynthesis. Proteins placed by automatic annotation (unreviewed entries).

Sub-pathway: acetyl-CoA from acetate
Step 1 of 2: acetate kinase (EC 2.7.2.1). Genes: ackA (GGR43_003850, A0A7W6FSJ9)
  acetate + ATP = acetyl phosphate + ADP [RHEA:11352]
